Carnitine metabolism in Allosediminivita pacifica

Class: Amine and polyamine metabolism. Proteins placed by automatic annotation (unreviewed entries).

Member: carnitine 3-dehydrogenase (EC 1.1.1.108). Genes: C8N44_112120 (A0A2T6AUS6)
  carnitine + NAD(+) = 3-dehydrocarnitine + NADH + H(+) [RHEA:19265]
